L-methionine biosynthesis via de novo pathway in Flavobacterium petrolei

Class: Amino-acid biosynthesis. Proteins placed by automatic annotation (unreviewed entries).

Sub-pathway: L-homocysteine from O-succinyl-L-homoserine
Step 1 of 1. Genes: metZ (DR871_006210, A0A482TND3)
  O-succinyl-L-homoserine + hydrogen sulfide = L-homocysteine + succinate [RHEA:27826]

Sub-pathway: L-homoserine from L-aspartate
Step 1 of 3: aspartate kinase (EC 2.7.2.4). Genes: DR871_002745 (A0A482TYL1)
  L-aspartate + ATP = 4-phospho-L-aspartate + ADP [RHEA:23776]
Step 1 of 3: aspartate kinase (EC 2.7.2.4); homoserine dehydrogenase (EC 1.1.1.3). Genes: thrA (DR871_008850, A0A482TLE5), thrA (DR871_006200, A0A482TU84)
  L-aspartate + ATP = 4-phospho-L-aspartate + ADP [RHEA:23776]
  L-homoserine + NAD(+) = L-aspartate 4-semialdehyde + NADH + H(+) [RHEA:15757]
  L-homoserine + NADP(+) = L-aspartate 4-semialdehyde + NADPH + H(+) [RHEA:15761]
Step 2 of 3: aspartate-semialdehyde dehydrogenase (EC 1.2.1.11). Genes: asd (DR871_005410, A0A482TMY5)
  L-aspartate 4-semialdehyde + phosphate + NADP(+) = 4-phospho-L-aspartate + NADPH + H(+) [RHEA:24284]

Sub-pathway: L-methionine from L-homocysteine (MetH route)
Step 1 of 1: methionine synthase (EC 2.1.1.13). Genes: metH (DR871_006265, A0A482U0R9)
  (6S)-5-methyl-5,6,7,8-tetrahydrofolate + L-homocysteine = (6S)-5,6,7,8-tetrahydrofolate + L-methionine [RHEA:11172]
